A KEGG organism pathway
Organism: Lentilactobacillus buchneri subsp. silagei CD034 (Prokaryotes > Bacteria > Bacilli > Lentilactobacillus)
Genes are placed on KEGG's reference pathway by orthology. The organism may not use every step.

## Reactions
* 1-Hydroxymethylnaphthalene => 1-Naphthaldehyde. 1-Hydroxymethylnaphthalene + NAD+ <=> 1-Naphthaldehyde + NADH + H+ (R06917, EC 1.1.1.1). Catalysed by acetaldehyde dehydrogenase / alcohol dehydrogenase: adhE (LBUCD034_2244); alcohol dehydrogenase, propanol-preferring: adhA (LBUCD034_1321), adh2 (LBUCD034_1453).
* (2-Naphthyl)methanol => 2-Naphthaldehyde. (2-Naphthyl)methanol + NAD+ <=> 2-Naphthaldehyde + NADH + H+ (R06927, EC 1.1.1.1). Catalysed by acetaldehyde dehydrogenase / alcohol dehydrogenase: adhE; alcohol dehydrogenase, propanol-preferring: adhA, adh2.

Name of this pathway: Naphthalene degradation - Lentilactobacillus buchneri subsp. silagei CD034
KEGG pathway lbn00626
Class: Metabolism > Xenobiotics biodegradation and metabolism
